# Cadherin signaling - Triplophysa dalaica
KEGG pathway tdw04519
Organism: Triplophysa dalaica (Eukaryotes > Animals > Fishes > Cypriniformes)
Derived from the reference map by orthology, which does not show that the pathway is active here.

Interactions and regulation (reference wiring, genes placed by orthology)
The complex of wasf1 + abi2b/abi2a + brk1 + nckap1l/nckap1 + cyfip1/cyfip2 activates arpc5la group (arpc5la, arpc5a, arpc5lb, arpc5b, arpc4l, arpc4, arpc3, arpc1b, arpc1a, actr3b, actr3, actr2b, actr2a, arpc2, zgc:86896, zgc:101810).
arpc5la group activates actb2/actb1.
wnt16 group (wnt16, wnt4, wnt4b, wnt1, wnt2bb, wnt2ba, wnt3a, wnt3, wnt5b, wnt6a, wnt6b, wnt7aa, wnt7bb, wnt7ba, wnt10b, wnt10a, wnt11, wnt11f2, wnt9a, wnt9b, 130426590 [WNT9]) activates the complex of lrp5/lrp6 + fzd10 group (fzd10, fzd9a, fzd9b, fzd2, fzd8a, fzd8b, fzd5, fzd3a, fzd3b, fzd7b, fzd7a, fzd1, fzd4, fzd6).
The complex of lrp5/lrp6 + fzd10 group activates dvl1a group (dvl1a, dvl1b, dvl3a, dvl2, 130419761 [DVL], 130435908 [DVL]).
dvl1a group inhibits the complex of gsk3bb/gsk3ba + axin1 + apc2/apc.
zmp:0000000625 group (zmp:0000000625, cdh2, cdh4, cdh5, cdh6, cdh7a, cdh8, cdh10a, cdh11, cdh12a, cdh12b, cdh13, cdh15, cdh16, cdh17, cdh26.1, cdh23, 130439158 [CDH10], 130438835 [CDH18], 130409023 [CDH26], 130425159 [CDH22], 130427937 [CDH1], 130428043 [CDH1], 130430155 [CDH1]) dissociates from ctnnd1/ctnnd2a/ctnnd2b and ctnnb1/130415464 [CTNNB1].
ctnnd1/ctnnd2a/ctnnd2b activates vav3a.
ctnnd1/ctnnd2a/ctnnd2b inhibits rhoac group (rhoac, rhoca, rhoab, rhocb, rhoaa, 130429446 [RHOA]).
vav3a activates cdc42/cdc42l and rac1b group (rac1b, rac1a, rac2, rac3a, rac3b).
rhoac group activates rock1/rock2a/130433915 [ROCK2].
rock1/rock2a/130433915 [ROCK2] indirectly activates chuk/ikbkb/ikbkg.
chuk/ikbkb/ikbkg activates nfkbiaa/nfkbiab by phosphorylation.
nfkbiaa/nfkbiab dissociates from the complex of nfkb1 + rela.
ctnnb1/130415464 [CTNNB1] indirectly activates ctnnb1/130415464 [CTNNB1].
ctnnb1/130415464 [CTNNB1] dissociates from ctnna1/ctnna2.
ctnnb1/130415464 [CTNNB1] activates the complex of lef1 group (lef1, tcf7, tcf7l2, tcf7l1b, tcf7l1a) + ep300b group (ep300b, crebbpa, ep300a, 130425789 [EP300], 130425803 [EP300]).
ctnna1/ctnna2 inhibits chuk/ikbkb/ikbkg.
gsk3bb/gsk3ba inhibits ctnnb1/130415464 [CTNNB1] by phosphorylation.
The complex of 130411843 [PCDHA]/130437733 [PCDHA] + 130437738 [PCDHGA] group (130437738 [PCDHGA], 130437739 [PCDHGA], 130437848 [PCDHGA], 130437735 [PCDHGC]) inhibits ptk2bb/ptk2ba and ptk2aa/ptk2ab.
ptk2bb/ptk2ba inhibits rac1b group.
ptk2bb/ptk2ba inhibits gsk3bb/gsk3ba by phosphorylation.
rac1b group activates wasf1.
130437735 [PCDHGC] indirectly activates axin1.
axin1 activates the complex of gsk3bb/gsk3ba + apc2/apc + csnk1a1.
130437738 [PCDHGA] group inhibits ctnnb1/130415464 [CTNNB1].
ppp1r1b inhibits ppp1cc group (ppp1cc, ppp1caa, ppp1cb, ppp1cab, 130422551 [PPP1C]).
zmp:0000000625 group binds ctnnb1/130415464 [CTNNB1], jupa/jupb and ctnnd1/ctnnd2a/ctnnd2b.
zmp:0000000625 group activates egfra/erbb2/130412958 [EGFR], fgfr1b/fgfr1a, met, flt4/kdr, igf1rb/igf1ra and pdgfra/pdgfrb.
ctnnd1/ctnnd2a/ctnnd2b activates arhgap35b/arhgap35a.
arhgap35b/arhgap35a inhibits rhoac group.
jupa/jupb binds ctnna1/ctnna2.
ctnna1/ctnna2 binds ajuba/limd1a/wtip, actb2/actb1 and fmn1 group (fmn1, afdna, lima1a, lima1b, tjp1b, tjp1a, vcla, vclb, actn4, actn1, 130436926 [FMN1], 130429261 [ACTN1_4]).
ctnna1/ctnna2 activates the complex of wwc1 + nf2b/nf2a.
ajuba/limd1a/wtip indirectly activates the complex of tead3a group (tead3a, tead1a, tead1b, tead3b, 130414646 [TEAD]) + yap1.
ajuba/limd1a/wtip inhibits the complex of lats2/lats1 + mob1bb/mob1a.
The complex of lats2/lats1 + mob1bb/mob1a inhibits the complex of tead3a group + yap1 by phosphorylation.
fmn1 group binds actb2/actb1.
ctnnb1/130415464 [CTNNB1] binds ctnna1/ctnna2.
wwc1 activates the complex of lats2/lats1 + mob1bb/mob1a.
nf2b/nf2a activates sav1.
sav1 activates lats2/lats1 by phosphorylation.
pcdh20 group (pcdh20, pcdh7a, pcdh1a, pcdh7b, pcdh11, pcdh1b, 130424540 [PCDHD1]) inhibits ppp1cc group and ctnnb1/130415464 [CTNNB1].
pcdh10a group (pcdh10a, pcdh17, pcdh18a, pcdh8.2, pcdh8.1, pcdh19, pcdh10b, pcdh18b, 130407034 [PCDH12_17_18], 130411423 [PCDH12_17_18], si:ch73-233f7.1) indirectly activates the complex of gsk3bb/gsk3ba + apc2/apc + csnk1a1.
pcdh10a group activates taok1b group (taok1b, taok3a, taok3b, taok2a, taok1a, taok2b).
pcdh10a group binds zmp:0000000625/cdh2/cdh11.
mapk14b group (mapk14b, mapk12b, mapk11, mapk12a, mapk14a, mapk13, zgc:171775) activates the complex of zmp:0000000625/cdh2 + pcdh10a group + taok1b group.
egfra/erbb2/130412958 [EGFR] indirectly activates rras group (rras, rras2, mrasa, mrasb, hrasa, hrasb, kras, nras, zgc:55558).
rras group activates raf1a/raf1b.
raf1a/raf1b activates map2k1/map2k2b/map2k2a by phosphorylation.
map2k1/map2k2b/map2k2a activates mapk1/mapk3 by phosphorylation.
pcdh10a group binds zmp:0000000625/cdh2 and the complex of wasf1 + abi2b/abi2a + brk1 + nckap1l/nckap1 + cyfip1/cyfip2.
The complex of wasf1 + abi2b/abi2a + brk1 + nckap1l/nckap1 + cyfip1/cyfip2 activates arpc5la group.
actb2/actb1 indirectly activates zmp:0000000625/cdh2 and gabrr3a group (gabrr3a, gabrr1, gabrr2b, gabrr2a, gabra3, gabra1, gabra6b, gabra5, gabra2a, gabra4, gabra6a, gabrb3, gabrb1, gabrb2a, gabrd, gabrg2, gabrg1, gabrzb, gabrp, gabrz, gabrb4, 130412925 [GABRR], 130436486 [GABRR], 130438310 [GABRA], 130407891 [GABRB], 130424637 [GABRG]).
pcdh10a group binds gabrr3a group.
erbin inhibits shoc2.
shoc2 activates rras group.
pkp1a/pkp1b inhibits the complex of ywhabb group (ywhabb, ywhaba, ywhabl, ywhaqa, ywhaqb, ywhae1, ywhah, ywhag1, ywhag2) + yap1.
pkp2 indirectly activates yap1.
pcdh15a/130439453 [PCDH15] binds cdh23.
cdh23 binds ush1c/ush1ga/ush1gb.
ush1c/ush1ga/ush1gb binds myo1f group (myo1f, myo1ha, myo1hb, myo1ca, myo1ea, myo1b, myo1cb, myo1eb, myo1d, myo7ab, myo7aa).
cdh23 binds pcdh15a/130439453 [PCDH15].
pcdh15a/130439453 [PCDH15] binds the complex of lhfpl4b group (lhfpl4b, lhfpl2a, lhfpl5a, lhfpl6, lhfpl3, lhfpl5b, 130429222 [LHFPL]) + tmie + tmc8 group (tmc8, tmc6b, tmc1, tmc2a, tmc2b, tmc5, tmc4, 130425257 [TMC], 130440398 [TMC]) + cib2/130424490 [CIB2].
wnt16 group activates the complex of lrp5/lrp6 + fzd10 group.
The complex of lrp5/lrp6 + fzd10 group indirectly activates ctnnb1/130415464 [CTNNB1].
ctnnb1/130415464 [CTNNB1] activates the complex of lef1 group + ep300b group.
The complex of dsg2l/dsg2.1 + dsc2l binds the complex of pkp3a group (pkp3a, pkp3b, pkp1a, pkp1b, pkp2) + dspa/wu:fi04e12 + jupa/jupb.
The complex of dsg2l/dsg2.1 + dsc2l indirectly activates gja1b/gja1a and scn3b group (scn3b, scn1bb, scn1ba, scn2b, scn4bb, scn4ba, scn5lab, scn12aa, 130432736 [SCN1B], 130433603 [SCN1B]).
The complex of pkp3a group + dspa/wu:fi04e12 + jupa/jupb binds krt95 group (krt95, krt15, krt99, krt94, krt98, krt92, krt1-c5, krt18b, krt97, krt8, krt4, ngs, desmb, desma, vimr1, vim, viml, 130409336 [KRT1], 130410262 [KRT1], 130410719 [KRT1], si:ch211-243g18.2, 130415404 [KRT1], 130415699 [KRT1], 130415904 [KRT1], 130409221 [KRT2], zgc:158846, si:dkey-222f2.1).
jupa/jupb inhibits ctnnb1/130415464 [CTNNB1].
dchs1a/dchs2/130411684 [DCHS1_2] binds fat4/130428172 [FAT4].
fat4/130428172 [FAT4] binds amotl2b/amotl1, the complex of si:dkey-92j12.5/130432297 [MPDZ] + pals1a and rerea/rereb.
celsr3 group (celsr3, celsr2, celsr1b, celsr1a) binds the complex of celsr3 group + vangl2/vangl1.
fat1a group (fat1a, fat3a, fat2, fat1b, 130412130 [FAT1_3]) binds rerea/rereb, abi2b group (abi2b, abi2a, nckap1l, nckap1, cyfip1, cyfip2, brk1, wasf1) and evlb group (evlb, evla, enah, vaspa, vaspb).
vangl2/vangl1 activates prickle3 group (prickle3, prickle2b, prickle1a, prickle1b).
wnt5b/wnt11/wnt11f2 activates the complex of celsr3 group + fzd10 group.
The complex of celsr3 group + fzd10 group activates the complex of dvl1a group + ankrd6b/ankrd6a.
The complex of dvl1a group + ankrd6b/ankrd6a activates daam1b/daam1a.
The complex of dvl1a group + ankrd6b/ankrd6a indirectly activates rac1b group.
daam1b/daam1a dissociates from rhoac group.
rhoac group indirectly activates mapk9/mapk10/mapk8a.
rac1b group indirectly activates mapk9/mapk10/mapk8a.

Genes
wnt2bb (130407126): wingless-type MMTV integration site family, member 2 [K00182]
wnt2ba (130425242): wingless-type MMTV integration site family, member 2 [K00182]
wnt3a (130417472): wingless-type MMTV integration site family, member 3 [K00312]
wnt3 (130438994): wingless-type MMTV integration site family, member 3 [K00312]
wnt4 (130410255): wingless-type MMTV integration site family, member 4 [K00408]
wnt4b (130432985): wingless-type MMTV integration site family, member 4 [K00408]
wnt5b (130420974): wingless-type MMTV integration site family, member 5 [K00444]
wnt6a (130425271): wingless-type MMTV integration site family, member 6 [K00445]
wnt6b (130427423): wingless-type MMTV integration site family, member 6 [K00445]
wnt7aa (130409976): wingless-type MMTV integration site family, member 7 [K00572]
wnt7bb (130413830): wingless-type MMTV integration site family, member 7 [K00572]
wnt7ba (130420304): wingless-type MMTV integration site family, member 7 [K00572]
wnt9a (130417470): wingless-type MMTV integration site family, member 9 [K01064]
wnt9b (130425851): wingless-type MMTV integration site family, member 9 [K01064]
130426590: wingless-type MMTV integration site family, member 9 [K01064]
wnt10b (130409500): wingless-type MMTV integration site family, member 10 [K01357]
wnt10a (130427407): wingless-type MMTV integration site family, member 10 [K01357]
wnt11 (130411719): wingless-type MMTV integration site family, member 11 [K01384]
wnt11f2 (130419637): wingless-type MMTV integration site family, member 11 [K01384]
wnt16 (130420363): wingless-type MMTV integration site family, member 16 [K01558]
apc2 (130410130): adenomatous polyposis coli protein 2 isoform X1 [K02085]
apc (130411496): adenomatous polyposis coli protein isoform X1 [K02085]
130415464: catenin beta 1 [K02105]
ctnnb1 (130432666): catenin beta 1 [K02105]
axin1 (130426130): axin 1 [K02157]
fzd2 (130426514): frizzled-2 [K02235]
fzd3a (130434031): frizzled-3a isoform X1 [K02329]
fzd3b (130436831): frizzled-3b isoform X1 [K02329]
dvl1a (130409229): segment polarity protein dishevelled [K02353]
dvl1b (130410067): segment polarity protein dishevelled [K02353]
dvl3a (130418437): segment polarity protein dishevelled [K02353]
130419761: segment polarity protein dishevelled [K02353]
dvl2 (130428144): segment polarity protein dishevelled [K02353]
130435908: segment polarity protein dishevelled [K02353]
fzd4 (130429178): frizzled-4 [K02354]
fzd8a (130413648): LOW QUALITY PROTEIN: frizzled-8a [K02375]
fzd8b (130417624): frizzled-8b [K02375]
fzd5 (130427237): frizzled-5 [K02375]
fzd6 (130433176): frizzled-6 [K02376]
fzd7b (130425163): frizzled-7b [K02432]
fzd7a (130427267): frizzled-7a [K02432]
fzd1 (130432391): frizzled-1 [K02432]
nfkb1 (130438512): nuclear factor NF-kappa-B p105 subunit isoform X1 [K02580]
tcf7 (130408426): transcription factor 7 isoform X1 [K02620]
hrasa (130414027): HRas proto-oncogene, GTPase a [K02833]
hrasb (130419842): HRas proto-oncogene, GTPase b [K02833]
fzd10 (130407273): frizzled-10 [K02842]
fzd9a (130420106): frizzled-9 [K02842]
fzd9b (130436044): frizzled-9b [K02842]
lrp5 (130414012): low-density lipoprotein receptor-related protein 5 [K03068]
lrp6 (130420655): low-density lipoprotein receptor-related protein 6 [K03068]
gsk3bb (130407879): glycogen synthase kinase 3 beta, genome duplicate b [K03083; EC 2.7.11.26]
gsk3ba (130427796): glycogen synthase kinase-3 beta isoform X1 [K03083; EC 2.7.11.26]
wnt1 (130409287): wingless-type MMTV integration site family, member 1 [K03209]
130412958: epidermal growth factor receptor-like [K04361; EC 2.7.10.1]
egfra (130417299): epidermal growth factor receptor [K04361; EC 2.7.10.1]
fgfr1b (130411550): fibroblast growth factor receptor 1b isoform X1 [K04362; EC 2.7.10.1]
fgfr1a (130439863): fibroblast growth factor receptor 1-A isoform X1 [K04362; EC 2.7.10.1]
pdgfra (130434670): platelet-derived growth factor receptor alpha isoform X1 [K04363; EC 2.7.10.1]
raf1a (130409011): raf-1 proto-oncogene, serine/threonine kinase a [K04366; EC 2.7.11.1]
raf1b (130410117): RAF proto-oncogene serine/threonine-protein kinase isoform X1 [K04366; EC 2.7.11.1]
map2k1 (130435775): dual specificity mitogen-activated protein kinase kinase 1 [K04368; EC 2.7.12.2]
map2k2b (130418373): dual specificity mitogen-activated protein kinase kinase 2b [K04369; EC 2.7.12.2]
map2k2a (130430266): dual specificity mitogen-activated protein kinase kinase 2a [K04369; EC 2.7.12.2]
mapk1 (130419097): mitogen-activated protein kinase 1 [K04371; EC 2.7.11.24]
mapk3 (130425784): mitogen-activated protein kinase 3 [K04371; EC 2.7.11.24]
rac1b (130425769): ras-related C3 botulinum toxin substrate 1b [K04392]
rac1a (130438845): ras-related C3 botulinum toxin substrate 1 [K04392]
cdc42 (130409959): cell division control protein 42 homolog isoform X1 [K04393]
cdc42l (130432490): cell division cycle 42, like [K04393]
taok1b (130407694): serine/threonine-protein kinase TAO1 [K04429; EC 2.7.11.1]
taok3a (130418802): serine/threonine-protein kinase TAO3 [K04429; EC 2.7.11.1]
taok3b (130419111): serine/threonine-protein kinase TAO3 [K04429; EC 2.7.11.1]
taok2a (130426125): serine/threonine-protein kinase TAO2 isoform X1 [K04429; EC 2.7.11.1]
taok1a (130428431): serine/threonine-protein kinase TAO1 [K04429; EC 2.7.11.1]
taok2b (130438711): serine/threonine-protein kinase TAO2 isoform X1 [K04429; EC 2.7.11.1]
mapk9 (130407470): mitogen-activated protein kinase 9 isoform X1 [K04440; EC 2.7.11.24]
mapk10 (130407541): mitogen-activated protein kinase 10 isoform X1 [K04440; EC 2.7.11.24]
mapk8a (130431875): mitogen-activated protein kinase 8 isoform X1 [K04440; EC 2.7.11.24]
zgc:171775 (130409790): STKc_p38 domain-containing protein [K04441; EC 2.7.11.24]
mapk14b (130409970): mitogen-activated protein kinase 14B isoform X1 [K04441; EC 2.7.11.24]
mapk12b (130420398): mitogen-activated protein kinase 12b isoform X1 [K04441; EC 2.7.11.24]
mapk11 (130420400): mitogen-activated protein kinase 11 [K04441; EC 2.7.11.24]
mapk12a (130435326): mitogen-activated protein kinase 12 [K04441; EC 2.7.11.24]
mapk14a (130440306): mitogen-activated protein kinase 14A isoform X1 [K04441; EC 2.7.11.24]
mapk13 (130440337): mitogen-activated protein kinase 13 [K04441; EC 2.7.11.24]
chuk (130431939): inhibitor of nuclear factor kappa-B kinase subunit alpha [K04467; EC 2.7.11.10]
tcf7l1b (130407032): transcription factor 7-like 1-B [K04490]
tcf7l1a (130411805): transcription factor 7-like 1-A [K04490]
tcf7l2 (130438678): transcription factor 7-like 2 isoform X1 [K04491]
lef1 (130412426): lymphoid enhancer-binding factor 1 isoform X1 [K04492]
130425789: CREB-binding protein-like isoform X1 [K04498; EC 2.3.1.48]
130425803: CREB-binding protein-like isoform X1 [K04498; EC 2.3.1.48]
ep300b (130426874): histone acetyltransferase p300 isoform X1 [K04498; EC 2.3.1.48]
crebbpa (130430586): CREB-binding protein isoform X1 [K04498; EC 2.3.1.48]
ep300a (130438581): histone acetyltransferase p300 isoform X1 [K04498; EC 2.3.1.48]
psen1 (130436794): presenilin 1 [K04505; EC 3.4.23.-]
vangl2 (130408164): vang-like [K04510]
vangl1 (130427965): vang-like [K04510]
prickle3 (130407314): prickle [K04511]
prickle2b (130410658): prickle [K04511]
prickle1a (130414522): prickle [K04511]
prickle1b (130420872): prickle [K04511]
daam1b (130434067): dishevelled associated activator of morphogenesis [K04512]
daam1a (130436697): dishevelled associated activator of morphogenesis [K04512]
rhoac (130409024): rho-related GTP-binding protein RhoA-C [K04513]
rhoca (130424314): ras homolog family member Ca [K04513]
130429446: rho-related GTP-binding protein RhoA-B-like [K04513]
rhoab (130439961): rho-related GTP-binding protein RhoA-B [K04513]
rhocb (130439962): rho-related GTP-binding protein RhoA-D [K04513]
rhoaa (130439969): rho-related GTP-binding protein RhoA-A [K04513]
rock1 (130417455): rho-associated protein kinase 1 isoform X1 [K04514; EC 2.7.11.39]
psen2 (130434834): presenilin 2 [K04522; EC 3.4.23.-]
celsr1b (130414413): LOW QUALITY PROTEIN: cadherin EGF LAG seven-pass G-type receptor 1 [K04600]
celsr1a (130420556): cadherin EGF LAG seven-pass G-type receptor 1 isoform X1 [K04600]
celsr2 (130429675): cadherin EGF LAG seven-pass G-type receptor 2 [K04601]
celsr3 (130439930): cadherin EGF LAG seven-pass G-type receptor 3 [K04602]
nfkbiaa (130434310): nuclear factor of kappa light polypeptide gene enhancer in B-cells inhibitor, alpha a [K04734]
nfkbiab (130436753): nuclear factor of kappa light polypeptide gene enhancer in B-cells inhibitor, alpha b [K04734]
rela (130417861): transcription factor p65 [K04735]
scn5lab (130413640): voltage-gated sodium channel type V alpha [K04838]
scn12aa (130418245): voltage-gated sodium channel type V alpha [K04838]
scn1bb (130415292): voltage-gated sodium channel type I beta [K04845]
130432736: voltage-gated sodium channel type I beta [K04845]
scn1ba (130432936): voltage-gated sodium channel type I beta [K04845]
130433603: voltage-gated sodium channel type I beta [K04845]
scn2b (130428554): voltage-gated sodium channel type II beta [K04846]
scn3b (130428907): voltage-gated sodium channel type III beta [K04847]
scn4bb (130418823): voltage-gated sodium channel type IV beta [K04848]
scn4ba (130428553): voltage-gated sodium channel type IV beta [K04848]
erbb2 (130438708): receptor tyrosine-protein kinase erbB-2 [K05083; EC 2.7.10.1]
igf1rb (130417899): insulin-like growth factor 1b receptor [K05087; EC 2.7.10.1]
igf1ra (130435165): insulin-like growth factor 1a receptor [K05087; EC 2.7.10.1]
pdgfrb (130437873): platelet-derived growth factor receptor beta [K05089; EC 2.7.10.1]
flt4 (130438107): vascular endothelial growth factor receptor 3 isoform X1 [K05097; EC 2.7.10.1]
kdr (130434338): vascular endothelial growth factor receptor 2 [K05098; EC 2.7.10.1]
met (130414577): hepatocyte growth factor receptor isoform X1 [K05099; EC 2.7.10.1]
ryk (130424447): RYK receptor-like tyrosine kinase [K05128; EC 2.7.10.1]
gabra3 (130408096): gamma-aminobutyric acid receptor subunit alpha [K05175]
gabra1 (130408106): gamma-aminobutyric acid receptor subunit alpha [K05175]
gabra6b (130408107): gamma-aminobutyric acid receptor subunit alpha [K05175]
gabra5 (130424299): gamma-aminobutyric acid receptor subunit alpha [K05175]
gabra2a (130431412): gamma-aminobutyric acid receptor subunit alpha [K05175]
gabra4 (130437904): gamma-aminobutyric acid receptor subunit alpha [K05175]
130438310: gamma-aminobutyric acid receptor subunit alpha [K05175]
gabra6a (130438452): gamma-aminobutyric acid receptor subunit alpha [K05175]
130407891: gamma-aminobutyric acid receptor subunit beta [K05181]
gabrb3 (130424298): gamma-aminobutyric acid receptor subunit beta [K05181]
gabrb1 (130432151): gamma-aminobutyric acid receptor subunit beta [K05181]
gabrb2a (130438451): gamma-aminobutyric acid receptor subunit beta [K05181]
gabrd (130407165): gamma-aminobutyric acid receptor subunit delta [K05184]
gabrg2 (130407674): gamma-aminobutyric acid receptor subunit gamma [K05186]
130424637: gamma-aminobutyric acid receptor subunit gamma [K05186]
gabrg1 (130432153): gamma-aminobutyric acid receptor subunit gamma [K05186]
gabrzb (130431545): gamma-aminobutyric acid receptor subunit pi [K05189]
gabrp (130438091): gamma-aminobutyric acid receptor subunit pi [K05189]
gabrz (130439512): gamma-aminobutyric acid receptor subunit pi [K05189]
gabrr3a (130411693): gamma-aminobutyric acid receptor subunit rho [K05190]
130412925: gamma-aminobutyric acid receptor subunit rho [K05190]
gabrr1 (130433851): gamma-aminobutyric acid receptor subunit rho [K05190]
gabrr2b (130433855): gamma-aminobutyric acid receptor subunit rho [K05190]
130436486: gamma-aminobutyric acid receptor subunit rho [K05190]
gabrr2a (130436880): gamma-aminobutyric acid receptor subunit rho [K05190]
gabrb4 (130408173): gamma-aminobutyric acid receptor subunit theta [K05192]
rerea (130409148): arginine-glutamic acid dipeptide repeats protein isoform X1 [K05628]
rereb (130424562): arginine-glutamic acid dipeptide repeats protein isoform X1 [K05628]
130427937: B-cadherin-like [K05689]
130428043: B-cadherin-like [K05689]
130430155: LOW QUALITY PROTEIN: protocadherin Fat 4-like [K05689]
ctnnd1 (130412039): catenin (cadherin-associated protein), delta 1 [K05690]
ctnna1 (130437590): catenin alpha [K05691]
ctnna2 (130438827): catenin alpha [K05691]
actb2 (130426126): actin, cytoplasmic 2 [K05692]
actb1 (130439243): actin, cytoplasmic 1 [K05692]
actn4 (130428105): LOW QUALITY PROTEIN: alpha-actinin-4 [K05699]
130429261: alpha-actinin-4 isoform X1 [K05699]
actn1 (130431223): alpha-actinin-1 isoform X1 [K05699]
vcla (130431536): vinculin [K05700]
vclb (130439245): vinculin [K05700]
tjp1b (130413796): tight junction protein 1 [K05701]
tjp1a (130418355): tight junction protein 1 [K05701]
afdna (130434654): afadin [K05702]
ptk2aa (130415882): focal adhesion kinase 1 [K05725; EC 2.7.10.2]
ptk2ab (130433195): focal adhesion kinase 1 [K05725; EC 2.7.10.2]
vav3a (130413089): guanine nucleotide exchange factor VAV3 [K05730]
arhgap35b (130419088): rho GTPase-activating protein 35 [K05732]
arhgap35a (130428102): rho GTPase-activating protein 35 [K05732]
enah (130434264): enabled [K05746]
cyfip1 (130424258): cytoplasmic FMR1 interacting protein [K05749]
cyfip2 (130437906): cytoplasmic FMR1 interacting protein [K05749]
nckap1l (130410021): NCK-associated protein 1 [K05750]
nckap1 (130427174): NCK-associated protein 1 [K05750]
abi2b (130424515): abl interactor 2 [K05751]
abi2a (130427198): abl interactor 2 [K05751]
brk1 (130410393): chromosome 3 open reading frame 10 [K05752]
wasf1 (130434496): WAS protein family, member 1 [K05753]
arpc5la (130407200): actin related protein 2\/3 complex, subunit 5-like, a [K05754]
arpc5a (130417710): actin-related protein 2\/3 complex subunit 5a [K05754]
arpc5lb (130419129): actin related protein 2\/3 complex, subunit 5-like, b [K05754]
arpc5b (130433923): actin-related protein 2\/3 complex subunit 5b [K05754]
arpc4l (130410613): actin related protein 2\/3 complex, subunit 4, like [K05755]
arpc4 (130424777): actin-related protein 2\/3 complex subunit 4 [K05755]
arpc3 (130407416): actin-related protein 2\/3 complex subunit 3 [K05756]
zgc:86896 (130425812): actin-related protein 2\/3 complex subunit 1A-B [K05757]
arpc1b (130426066): actin-related protein 2\/3 complex subunit 1B [K05757]
arpc1a (130426214): LOW QUALITY PROTEIN: actin-related protein 2\/3 complex subunit 1A [K05757]
arpc2 (130427712): actin-related protein 2\/3 complex subunit 2 [K05758]
ptk2bb (130434320): focal adhesion kinase 2 [K05871; EC 2.7.10.2]
ptk2ba (130436856): focal adhesion kinase 2 [K05871; EC 2.7.10.2]
pals1a (130437184): MAGUK p55 subfamily member 5 [K06091]
si:dkey-92j12.5 (130414447): multiple PDZ domain protein [K06095]
130432297: multiple PDZ domain protein [K06095]
amotl2b (130418315): angiomotin like [K06104]
amotl1 (130428489): angiomotin like [K06104]
psenen (130428811): presenilin enhancer 2 [K06170]
ncstn (130417358): nicastrin [K06171]
zgc:114200 (130412061): gamma-secretase subunit APH-1 [K06172]
aph1b (130430026): gamma-secretase subunit APH-1 [K06172]
ppp1cc (130419278): serine/threonine-protein phosphatase PP1 catalytic subunit [K06269; EC 3.1.3.16]
130422551: serine/threonine-protein phosphatase PP1 catalytic subunit [K06269; EC 3.1.3.16]
ppp1caa (130426113): serine/threonine-protein phosphatase PP1 catalytic subunit [K06269; EC 3.1.3.16]
ppp1cb (130437416): serine/threonine-protein phosphatase PP1 catalytic subunit [K06269; EC 3.1.3.16]
ppp1cab (130439191): serine/threonine-protein phosphatase PP1 catalytic subunit [K06269; EC 3.1.3.16]
vaspa (130411988): vasodilator-stimulated phosphoprotein [K06274]
vaspb (130435667): vasodilator-stimulated phosphoprotein [K06274]
cdh5 (130417774): cadherin-5 [K06533]
ywhae1 (130428935): 14-3-3 protein epsilon [K06630]
mob1bb (130408021): MOB kinase activator 1 [K06685]
mob1a (130419826): MOB kinase activator 1 [K06685]
130413805: disintegrin and metalloproteinase domain-containing protein 10-like [K06704; EC 3.4.24.81]
adam10a (130423549): LOW QUALITY PROTEIN: disintegrin and metalloproteinase domain-containing protein 10 [K06704; EC 3.4.24.81]
si:ch1073-396h14.1 (130429637): disintegrin and metalloproteinase domain-containing protein 10 [K06704; EC 3.4.24.81]
zmp:0000000625 (130418096): LOW QUALITY PROTEIN: cadherin-2 [K06736]
cdh2 (130434075): cadherin-2 [K06736]
cdh4 (130410475): cadherin-4 isoform X1 [K06797]
cdh6 (130418393): cadherin-6 [K06798]
cdh7a (130417826): cadherin-7a [K06799]
cdh8 (130424609): cadherin-8 [K06800]
cdh10a (130417494): cadherin-10a [K06802]
130439158: cadherin-10 isoform X1 [K06802]
cdh11 (130421786): cadherin-11 [K06803]
cdh12a (130417409): cadherin-12a [K06804]
cdh12b (130439267): cadherin-12 [K06804]
130438835: cadherin-18 [K06805]
cdh13 (130435874): cadherin-13 [K06808]
cdh15 (130428034): LOW QUALITY PROTEIN: cadherin-15 [K06809]
cdh16 (130426462): cadherin-16 [K06810]
cdh17 (130432977): cadherin-17 [K06811]
130425159: LOW QUALITY PROTEIN: cadherin-22-like [K06812]
cdh23 (130432251): cadherin-23 [K06813]
ikbkb (130439789): inhibitor of nuclear factor kappa-B kinase subunit beta [K07209; EC 2.7.11.10]
ikbkg (130409812): NF-kappa-B essential modulator isoform X1 [K07210]
gja1b (130434090): gap junction alpha-1 protein [K07372]
gja1a (130437356): gap junction alpha-1 protein [K07372]
dsg2l (130417558): desmoglein-2-like protein isoform X1 [K07597]
dsg2.1 (130434677): desmoglein-2.1 isoform X1 [K07597]
dsc2l (130434550): desmocollin 2-like protein [K07601]
130409336: type I keratin, acidic [K07604]
krt95 (130409966): type I keratin, acidic [K07604]
130410262: type I keratin, acidic [K07604]
130410719: type I keratin, acidic [K07604]
krt15 (130410720): type I keratin, acidic [K07604]
krt99 (130410722): type I keratin, acidic [K07604]
krt94 (130410724): type I keratin, acidic [K07604]
krt98 (130410725): type I keratin, acidic [K07604]
si:ch211-243g18.2 (130411755): type I keratin, acidic [K07604]
krt92 (130415397): type I keratin, acidic [K07604]
130415404: type I keratin, acidic [K07604]
130415699: type I keratin, acidic [K07604]
130415904: type I keratin, acidic [K07604]
krt1-c5 (130419804): type I keratin, acidic [K07604]
krt18b (130424888): type I keratin, acidic [K07604]
krt97 (130430615): type I keratin, acidic [K07604]
130409221: type II keratin, basic [K07605]
krt8 (130409435): type II keratin, basic [K07605]
krt4 (130424472): type II keratin, basic [K07605]
zgc:158846 (130424567): type II keratin, basic [K07605]
si:dkey-222f2.1 (130429875): type II keratin, basic [K07605]
vimr1 (130407773): vimentin [K07606]
vim (130413261): vimentin [K07606]
viml (130417738): vimentin [K07606]
ngs (130420851): desmin [K07610]
desmb (130424331): desmin [K07610]
desma (130427835): desmin [K07610]
kras (130414055): GTPase KRas isoform X1 [K07827]
zgc:55558 (130425672): GTPase KRas [K07827]
nras (130439916): GTPase NRas [K07828]
rras (130426611): ras-related protein R-Ras [K07830]
rras2 (130427220): ras-related protein R-Ras2 [K07830]
mrasa (130427464): ras-related protein M-Ras isoform X1 [K07831]
mrasb (130430313): ras-related protein M-Ras [K07831]
rac2 (130426307): ras-related C3 botulinum toxin substrate 2 [K07860]
rac3a (130425813): ras-related C3 botulinum toxin substrate 3a [K07861]
rac3b (130438947): ras-related C3 botulinum toxin substrate 3b [K07861]
lats2 (130427359): serine/threonine-protein kinase LATS1/2 [K08791; EC 2.7.11.1]
lats1 (130433845): serine/threonine-protein kinase LATS1/2 [K08791; EC 2.7.11.1]
csnk1a1 (130437627): casein kinase 1, alpha [K08957; EC 2.7.11.1]
tead3a (130409501): transcriptional enhancer factor TEF-5 isoform X1 [K09448]
tead1a (130414131): transcriptional enhancer factor TEF-1a [K09448]
130414646: transcriptional enhancer factor TEF-3-like [K09448]
tead1b (130415736): transcriptional enhancer factor TEF-1 isoform X1 [K09448]
tead3b (130424530): TEA domain family member 3 b isoform X1 [K09448]
jupa (130410541): junction plakoglobin [K10056]
jupb (130415697): junction plakoglobin [K10056]
myo1f (130406956): unconventional myosin-If [K10356]
myo1ha (130419091): unconventional myosin-Ih [K10356]
myo1hb (130419100): unconventional myosin-Ih isoform X1 [K10356]
myo1ca (130419321): unconventional myosin-Ic isoform X1 [K10356]
myo1ea (130420159): unconventional myosin-Ie isoform X1 [K10356]
myo1b (130427436): unconventional myosin-Ib isoform X1 [K10356]
myo1cb (130428495): myosin Ic, paralog b isoform X1 [K10356]
myo1eb (130432464): myosin IEb [K10356]
myo1d (130438603): unconventional myosin-Id [K10356]
myo7ab (130407683): unconventional myosin-VIIa [K10359]
myo7aa (130435597): LOW QUALITY PROTEIN: myosin VIIAa [K10359]
fmn1 (130433954): formin 1 [K10367]
130436926: formin 1 [K10367]
dspa (130417200): desmoplakin [K10381]
wu:fi04e12 (130434119): desmoplakin [K10381]
pkp1a (130409025): plakophilin 1 [K10387]
pkp1b (130425252): plakophilin 1 [K10387]
pkp2 (130421006): plakophilin 2 [K12642]
erbin (130411520): erbb2-interacting protein [K12796]
ppp1r1b (130415635): protein phosphatase 1 regulatory subunit 1B [K15494]
ywhabb (130407005): 14-3-3 protein beta/theta/zeta [K16197]
ywhaba (130424353): 14-3-3 protein beta/theta/zeta [K16197]
ywhabl (130432774): 14-3-3 protein beta/theta/zeta [K16197]
ywhaqa (130434313): 14-3-3 protein beta/theta/zeta [K16197]
ywhaqb (130436984): 14-3-3 protein beta/theta/zeta [K16197]
ywhah (130411289): 14-3-3 protein gamma/eta [K16198]
ywhag1 (130419693): 14-3-3 protein gamma/eta [K16198]
ywhag2 (130428752): 14-3-3 protein gamma/eta [K16198]
130411843: protocadherin alpha-C2-like isoform X1 [K16493]
130437733: protocadherin alpha-C2-like isoform X1 [K16493]
130437738: protocadherin beta-15-like [K16495]
130437739: protocadherin beta-15-like [K16495]
130437848: protocadherin beta-15-like [K16495]
130437735: protocadherin gamma-C5-like isoform X1 [K16497]
pcdh20 (130409912): protocadherin-20 [K16498]
pcdh7a (130411629): protocadherin-7 [K16498]
pcdh1a (130411912): protocadherin-1 [K16498]
pcdh7b (130422783): protocadherin-7b isoform X1 [K16498]
130424540: protocadherin-9 isoform X1 [K16498]
pcdh11 (130438024): protocadherin-11 X-linked isoform X1 [K16498]
pcdh1b (130438371): protocadherin-1 isoform X1 [K16498]
130407034: protocadherin-8-like isoform X1 [K16499]
pcdh10a (130410306): protocadherin-10a isoform X1 [K16499]
pcdh17 (130410552): protocadherin-17 [K16499]
130411423: protocadherin beta-15 [K16499]
pcdh18a (130413371): protocadherin-18a isoform X1 [K16499]
pcdh8.2 (130427128): protocadherin-8 [K16499]
pcdh8.1 (130427129): protocadherin-8 [K16499]
pcdh19 (130438193): protocadherin-19 isoform X1 [K16499, K28837]
pcdh10b (130438287): protocadherin-10b isoform X1 [K16499]
si:ch73-233f7.1 (130438337): protocadherin beta-15 isoform X1 [K16499]
pcdh18b (130438396): LOW QUALITY PROTEIN: protocadherin-18b [K16499]
pcdh15a (130431971): protocadherin-15a [K16500]
130439453: protocadherin-15-like [K16500]
fat1a (130411823): protocadherin Fat 1a isoform X1 [K16506]
130412130: protocadherin Fat 3 [K16506]
fat3a (130428445): protocadherin Fat 3a isoform X1 [K16506]
fat2 (130437538): LOW QUALITY PROTEIN: protocadherin Fat 2 [K16506]
fat1b (130438490): protocadherin Fat 1 [K16506]
130411684: protocadherin-16-like [K16507]
dchs1a (130429005): protocadherin-16 [K16507]
dchs2 (130433569): protocadherin-23 [K16507]
130428172: protocadherin Fat 4 [K16669]
fat4 (130438026): protocadherin Fat 4 [K16669]
ajuba (130428926): LIM domain-containing protein ajuba [K16682]
limd1a (130433279): LIM domain-containing protein 1 [K16682]
wtip (130435625): Wilms tumor protein 1-interacting protein homolog [K16682]
nf2b (130408497): merlin [K16684]
nf2a (130419216): merlin [K16684]
wwc1 (130407593): protein KIBRA [K16685]
sav1 (130431305): scaffold protein salvador [K16686]
yap1 (130435617): transcriptional coactivator YAP1 [K16687]
zgc:101810 (130409247): actin-related protein 2-B [K17260]
actr2b (130432119): actin-related protein 2-B [K17260]
actr2a (130439078): actin-related protein 2-A [K17260]
rock2a (130432203): LOW QUALITY PROTEIN: rho-associated protein kinase 2 [K17388; EC 2.7.11.39]
130433915: rho-associated protein kinase 2-like isoform X1 [K17388; EC 2.7.11.39]
actr3b (130412875): LOW QUALITY PROTEIN: actin-related protein 3B [K18584]
actr3 (130427929): actin-related protein 3 [K18584]
shoc2 (130430762): leucine-rich repeat protein SHOC2 [K19613]
ankrd6b (130433846): ankyrin repeat domain-containing protein 6b [K21435]
ankrd6a (130436713): ankyrin repeat domain-containing protein 6 [K21435]
ush1c (130414382): harmonin [K21877]
ush1ga (130426330): Usher syndrome type-1G protein [K21878]
ush1gb (130438795): Usher syndrome type-1G protein [K21878]
tmc8 (130410086): transmembrane channel-like protein [K21988]
tmc6b (130410359): transmembrane channel-like protein [K21988]
tmc1 (130419541): transmembrane channel-like protein [K21988]
tmc2a (130419577): transmembrane channel-like protein [K21988]
tmc2b (130419729): transmembrane channel-like protein [K21988]
130425257: transmembrane channel-like protein [K21988]
tmc5 (130425696): transmembrane channel-like protein [K21988]
tmc4 (130432788): transmembrane channel-like protein [K21988]
130440398: transmembrane channel-like protein [K21988]
cdh26.1 (130408852): cadherin-like protein 26 [K22658]
130409023: cadherin-like protein 26 isoform X1 [K22658]
lima1a (130409649): LIM domain and actin-binding protein 1 [K23026]
lima1b (130410195): LIM domain and actin-binding protein 1 [K23026]
evlb (130434926): Ena/VASP-like protein [K23487]
evla (130436539): Ena/VASP-like protein [K23487]
ctnnd2a (130412962): catenin delta-2 [K23491]
ctnnd2b (130418190): catenin delta-2 [K23491]
cib2 (130414165): calcium and integrin-binding protein 2 [K23837]
130424490: calcium and integrin-binding protein 2 [K23837]
lhfpl4b (130407169): LHFPL tetraspan subfamily member protein [K23893]
lhfpl2a (130408418): LHFPL tetraspan subfamily member protein [K23893]
lhfpl5a (130410695): LHFPL tetraspan subfamily member protein [K23893]
lhfpl6 (130412242): LHFPL tetraspan subfamily member protein [K23893]
lhfpl3 (130421501): LHFPL tetraspan subfamily member protein [K23893]
130429222: LHFPL tetraspan subfamily member protein [K23893]
lhfpl5b (130440323): LHFPL tetraspan subfamily member protein [K23893]
tmie (130417485): transmembrane inner ear expressed protein [K23907]
pkp3a (130414065): plakophilin 3 [K28841]
pkp3b (130439124): plakophilin 3 [K28841]
